# Flagellar assembly - Brevundimonas goettingensis
KEGG pathway bgoe02040
Organism: Brevundimonas goettingensis (Prokaryotes > Bacteria > Alphaproteobacteria > Brevundimonas)
Projected from a reference pathway through KEGG orthologs, so not all of it need apply to this organism.
Class: Cellular Processes > Cell motility

## Genes
* fliE (IFJ75_12640): flagellar hook-basal body complex protein FliE [K02408]
* fliF (IFJ75_02830): flagellar M-ring protein FliF [K02409]
* fliG (IFJ75_02835): flagellar motor switch protein FliG [K02410]
* IFJ75_02840: flagellar assembly protein FlbE [K02411]
* fliI (IFJ75_01125): flagellar protein export ATPase FliI [K02412; EC 7.4.2.8]
* IFJ75_01120: flagellar export protein FliJ [K02413]
* IFJ75_10450: flagellar hook-length control protein FliK [K02414]
* IFJ75_10640: flagellar basal body-associated FliL family protein [K02415]
* fliM (IFJ75_10635): flagellar motor switch protein FliM [K02416]
* fliN (IFJ75_02845): flagellar motor switch protein FliN [K02417]
* fliN (IFJ75_10845): flagellar motor switch protein FliN [K02417]
* IFJ75_12655: FliO/MopB family protein [K02418]
* fliP (IFJ75_12660): flagellar type III secretion system pore protein FliP [K02419]
* fliQ (IFJ75_12595): flagellar biosynthesis protein FliQ [K02420]
* fliR (IFJ75_12590): flagellar type III secretion system protein FliR [K02421]
* flhA (IFJ75_02860): flagellar biosynthesis protein FlhA [K02400]
* flhB (IFJ75_12585): flagellar biosynthesis protein FlhB [K02401]
* flgA (IFJ75_10655): flagellar basal body P-ring formation protein FlgA [K02386]
* flgB (IFJ75_12650): flagellar basal body rod protein FlgB [K02387]
* flgC (IFJ75_12645): flagellar basal body rod protein FlgC [K02388]
* IFJ75_10455: flagellar hook assembly protein FlgD [K02389]
* IFJ75_11570: hypothetical protein [K02389]
* IFJ75_10460: flagellar hook-basal body complex protein [K02390]
* flgE (IFJ75_11575): flagellar hook protein FlgE [K02390]
* flgF (IFJ75_10645): flagellar basal-body rod protein FlgF [K02391]
* flgG (IFJ75_10650): flagellar basal-body rod protein FlgG [K02392]
* IFJ75_10660: flagellar basal body L-ring protein FlgH [K02393]
* IFJ75_03620: flagellar basal body P-ring protein FlgI [K02394]
* IFJ75_03615: rod-binding protein [K02395]
* flgK (IFJ75_10445): flagellar hook-associated protein FlgK [K02396]
* flgK (IFJ75_11585): flagellar hook-associated protein FlgK [K02396]
* IFJ75_10440: hypothetical protein [K02397]
* IFJ75_11590: flagellar biosynthesis protein FlgL [K02397]
* IFJ75_10905: flagellin [K02406]
* IFJ75_11565: flagellin [K02406]
* IFJ75_11885: flagellin [K02406]
* IFJ75_11895: flagellin [K02406]
* fliD (IFJ75_11560): flagellar filament capping protein FliD [K02407]
* motA (IFJ75_14000): flagellar motor stator protein MotA [K02556]
* IFJ75_05805: OmpA family protein [K02557]
* rpoD (IFJ75_12840): RNA polymerase sigma factor RpoD [K03086]
* rpoN (IFJ75_18935): RNA polymerase factor sigma-54 [K03092]
* IFJ75_02850: sigma-54-dependent Fis family transcriptional regulator [K10943]
